Organism: Acetobacter pasteurianus IFO 3283-01, genome GCF_000010825.1 (Alphaproteobacteria); 21 of 21 orthologous groups of one pathway present.

- RpsA, Ribosomal protein S1 (COG0539): APA01_RS00300 (WP_003624876.1, 572 aa)
- RpsB, Ribosomal protein S2 (COG0052): APA01_RS09870 (WP_014457152.1, 268 aa)
- RpsC, Ribosomal protein S3 (COG0092): APA01_RS04740 (WP_003622715.1, 225 aa)
- RpsD, Ribosomal protein S4 or related protein (COG0522): APA01_RS05250 (WP_003622919.1, 205 aa)
- RpsE, Ribosomal protein S5 (COG0098): APA01_RS04795 (WP_003622736.1, 191 aa)
- RpsF, Ribosomal protein S6 (COG0360): APA01_RS05020 (WP_003622834.1, 153 aa)
- RpsG, Ribosomal protein S7 (COG0049): APA01_RS04695 (WP_006116053.1, 158 aa)
- RpsH, Ribosomal protein S8 (COG0096): APA01_RS04780 (WP_003622730.1, 132 aa)
- RpsI, Ribosomal protein S9 (COG0103): APA01_RS12575 (WP_003624653.1, 162 aa)
- RpsJ, Ribosomal protein S10 (COG0051): APA01_RS04705 (WP_007282720.1, 102 aa)
- RpsK, Ribosomal protein S11 (COG0100): APA01_RS04825 (WP_003622750.1, 130 aa)
- RpsL, Ribosomal protein S12 (COG0048): APA01_RS04690 (WP_003622698.1, 123 aa)
- RpsM, Ribosomal protein S13 (COG0099): APA01_RS04820 (WP_003622748.1, 125 aa)
- RpsN, Ribosomal protein S14 (COG0199): APA01_RS04775 (WP_003622728.1, 101 aa)
- RpsO, Ribosomal protein S15P/S13E (COG0184): APA01_RS12385 (WP_014457520.1, 89 aa)
- RpsP, Ribosomal protein S16 (COG0228): APA01_RS08700 (WP_003623956.1, 117 aa)
- RpsQ, Ribosomal protein S17 (COG0186): APA01_RS04755 (WP_006116046.1, 89 aa)
- RpsR, Ribosomal protein S18 (COG0238): APA01_RS05025 (WP_003622836.1, 91 aa)
- RpsS, Ribosomal protein S19 (COG0185): APA01_RS04730 (WP_012812769.1, 92 aa)
- RpsT, Ribosomal protein S20 (COG0268): APA01_RS06230 (WP_012812907.1, 89 aa)
- RpsU, Ribosomal protein S21 (COG0828): APA01_RS08665 (WP_003623949.1, 67 aa)

Pathway or system: Ribosome 30S subunit.
